# IgSF CAM signaling - Artemia franciscana
KEGG pathway afra04517
Organism: Artemia franciscana (Eukaryotes > Animals > other Arthropods > Crustaceans)
Derived from the reference map by orthology, which does not show that the pathway is active here.
Only part of this genome's gene assignments is listed here.

[Interactions and regulation (reference wiring, genes placed by orthology)]
136034690 [NRCAM] binds 136034690 [NRCAM].
136034690 [NRCAM] activates 136029733 [ANK2].
136029733 [ANK2] binds alpha-Spec.
Fak activates 136033238 [SRC].
136035363 [PAK1]/136035741 [PAK1] activates Cdc42.
sl activates D-myo-Inositol 1,4,5-trisphosphate.
cno activates Rap1.
PDZ-GEF activates Rap1.
136027015 [SLIT2] binds 136026372 [ROBO2].
136026372 [ROBO2] activates Abl.
136026372 [ROBO2] inhibits Akt.
Abl inhibits arm by phosphorylation.
Akt inhibits sgg by phosphorylation.
sgg inhibits arm by phosphorylation.
Magi activates Rap1.
The complex of 136033324 [WASL] + mbt/136035363 [PAK1]/136035741 [PAK1] activates 136025856 [ACTB_G1] group (136025856 [ACTB_G1], 136036214 [ACTB_G1], 136039934 [ACTB_G1], 136041493 [ACTB_G1], 136041513 [ACTB_G1], 136043315 [ACTB_G1]).
Cdc42 activates IRSp53.
IRSp53 indirectly activates 136025856 [ACTB_G1] group.
Pax inhibits Arf51F.
Lar binds Lar.
Lar activates Liprin-alpha and the complex of ckn + CASK.
Liprin-alpha activates 136034577 [GRIP].
136028879 [NPHS1] binds 136028879 [NPHS1].
136028879 [NPHS1] activates the complex of 136038372 [PARD3] + par-6 + aPKC.
Magi activates 136025856 [ACTB_G1] group.
136033324 [WASL] indirectly activates Arpc5 group (Arpc5, Arpc1, Arp3, Arp2, Arpc2, 136039317 [ARPC4], 136033386 [ARPC3]).
Arpc5 group activates 136025856 [ACTB_G1] group.
Pkc53E indirectly activates 136034591 [P38], bsk and rl.
Actn binds 136025856 [ACTB_G1] group.
cno activates Actn, 136036255 [SORBS1], 136034505 [VCL] and Cdc42.
Actn activates 136025856 [ACTB_G1] group.
Cdc42 indirectly activates 136029378 [IQGAP1].
Rap1 indirectly activates 136029378 [IQGAP1].
136036255 [SORBS1] activates 136025856 [ACTB_G1] group.
136034505 [VCL] activates 136025856 [ACTB_G1] group.
CASK indirectly activates 136025856 [ACTB_G1] group.
vari indirectly activates 136025856 [ACTB_G1] group.
sl indirectly activates Calcium cation.
sl indirectly activates rl.
drk indirectly activates 136041104 [PIK3R1_2_3]/136031337 [PIK3CA_B_D]/136032150 [PIK3CA_B_D].
136041104 [PIK3R1_2_3]/136031337 [PIK3CA_B_D]/136032150 [PIK3CA_B_D] indirectly activates Akt.
136041104 [PIK3R1_2_3]/136031337 [PIK3CA_B_D]/136032150 [PIK3CA_B_D] indirectly activates Pdk1.
Pdk1 indirectly activates Akt.

[Genes]
136034808: uncharacterized protein LOC136034808 [K00907; EC 2.7.11.18]
136031337: phosphatidylinositol 4,5-bisphosphate 3-kinase catalytic subunit alpha isoform-like [K00922; EC 2.7.1.153]
136032150: phosphatidylinositol 4,5-bisphosphate 3-kinase catalytic subunit alpha isoform-like [K00922; EC 2.7.1.153]
sl (136028227): 1-phosphatidylinositol 4,5-bisphosphate phosphodiesterase gamma-1-like [K01116; EC 3.1.4.11]
arm (136033571): catenin beta 1 [K02105]
136041104: phosphoinositide-3-kinase regulatory subunit alpha/beta/delta [K02649]
Pkc53E (136039963): protein kinase C, brain isozyme-like isoform X1 [K02677; EC 2.7.11.13]
sgg (136029332): glycogen synthase kinase-3 beta-like isoform X1 [K03083; EC 2.7.11.26]
136038372: partitioning defective protein 3 [K04237]
vap (136027657): Ras GTPase-activating protein 1 [K04352]
Rap1 (136040765): Ras-related protein Rap-1A [K04353]
Cad96Ca (136032215): tyrosine kinase receptor Cad96Ca-like [K04362; EC 2.7.10.1]
drk (136039770): growth factor receptor-bound protein 2 [K04364]
Dsor1 (136034507): dual specificity mitogen-activated protein kinase kinase 1-like [K04368; EC 2.7.12.2]
rl (136025994): mitogen-activated protein kinase 1-like [K04371; EC 2.7.11.24]
Cdc42 (136027093): cell division control protein 42 [K04393]
136035363: serine\/threonine-protein kinase Pak-like isoform X1 [K04409; EC 2.7.11.1]
136035741: serine\/threonine-protein kinase PAK 3-like [K04409; EC 2.7.11.1]
bsk (136038964): stress-activated protein kinase JNK-like isoform X1 [K04440; EC 2.7.11.24]
136034591: mitogen-activated protein kinase 14-like isoform X1 [K04441; EC 2.7.11.24]
Akt (136029222): RAC serine\/threonine-protein kinase-like [K04456; EC 2.7.11.1]
Appl (136028872): amyloid beta A4 protein [K04520]
shaker (136038932): potassium voltage-gated channel Shaker-related subfamily A member 1 [K04874]
IRSp53 (136029520): BAI1-associated protein 2 [K05627]
Magi (136031047): atrophin-1 interacting protein 3 (BAI1-associated protein 1) [K05631]
136025856: actin, clone 403 [K05692]
136036214: actin, cytoplasmic A3a-like [K05692]
136039934: actin, clone 302 [K05692]
136041493: actin-3-like [K05692]
136041513: LOW QUALITY PROTEIN: actin, alpha skeletal muscle-like [K05692]
136043315: actin-3-like [K05692]
Lar (136034306): tyrosine-protein phosphatase Lar-like [K05695; EC 3.1.3.48]
Actn (136028713): actinin alpha 1/4 [K05699]
136034505: vinculin-like isoform X1 [K05700]
cno (136040829): afadin [K05702]
136033238: tyrosine-protein kinase Src64B-like [K05704; EC 2.7.10.2]
Fak (136038051): focal adhesion kinase 1-like [K05725; EC 2.7.10.2]
Csk (136031192): tyrosine-protein kinase CSK-like [K05728; EC 2.7.10.4]
mbt (136029411): serine\/threonine-protein kinase PAK mbt-like [K05736; EC 2.7.11.1]
Arpc5 (136037234): actin related protein 2/3 complex, subunit 5 [K05754]
136039317: actin related protein 2/3 complex, subunit 4 [K05755]
136033386: actin-related protein 2/3 complex subunit 3-like [K05756]
Arpc1 (136030083): actin related protein 2/3 complex, subunit 1A/1B [K05757]
Arpc2 (136026431): actin related protein 2/3 complex, subunit 2 [K05758]
Pax (136026083): paxillin [K05760]
aPKC (136027666): atypical protein kinase C-like isoform X1 [K06069; EC 2.7.11.13]
136036255: sorbin and SH3 domain containing protein 1 [K06086]
par-6 (136031383): partitioning defective protein 6 [K06093]
CASK (136037154): peripheral plasma membrane protein CASK-like [K06103; EC 2.7.11.1]
alpha-Spec (136033169): spectrin alpha, non-erythrocytic (fodrin) [K06114]
Pdk1 (136039972): 3-phosphoinositide-dependent protein kinase 1-like isoform X1 [K06276; EC 2.7.11.1]
136030959: integrin alpha 4 [K06483]
Abl (136037083): tyrosine-protein kinase Abl-like isoform X1 [K06619; EC 2.7.10.2]
136026372: protein sax-3-like [K06754]
136034690: neuronal cell adhesion molecule [K06756]
136027015: protein slit-like isoform X1 [K06839]
NetA (136030563): netrin 1 [K06843]
136030471: tyrosine-protein phosphatase corkscrew-like [K07293; EC 3.1.3.48]
136030695: tyrosine-protein phosphatase corkscrew-like [K07293; EC 3.1.3.48]
136033317: neuroligin-4, X-linked-like isoform X1 [K07378]
136037336: neuroligin-4, X-linked-like isoform X1 [K07378]
136037338: neuroligin-1-like [K07378]
Nrx-IV (136036148): contactin associated protein-like 2 [K07380]
Arf51F (136029984): ADP-ribosylation factor 6 [K07941]
PDZ-GEF (136036691): Rap guanine nucleotide exchange factor 2 [K08018]
136029733: ankyrin-2 [K09255]
zip (136039405): myosin heavy chain 9/10/11/14 [K10352]
136025895: dynein light chain LC8-type [K10418]
Mlc-c (136036129): myosin light chain 6 [K12751]
sqh (136033600): myosin regulatory light chain 12 [K12757]
136029378: Ras GTPase-activating-like protein IQGAP1 [K16848]
Arp2 (136029344): actin-related protein 2 [K17260]
Arp3 (136028049): actin-related protein 3 [K18584]
mim (136033866): metastasis suppressor protein 1 [K20128]
136034577: glutamate receptor-interacting protein [K20251]
ckn (136029162): CASK-interacting protein [K21952]
136033324: neural Wiskott-Aldrich syndrome protein [K23612]
136028879: nephrin [K24496]
Liprin-alpha (136031363): liprin-alpha [K26226]
vari (136032854): MAGUK p55 subfamily member 6 [K28619]
